Organism: Gossypium hirsutum
Source: MapMan bin assignment (PLAZA 5.0)

Genes assigned to this bin (4):
Gohir.1Z049363, Gohir.A03G092300, Gohir.A09G175450, Gohir.D02G121100

MapMan bin: External stimuli response > light > UV-B light > regulatory protein (RUP)
Identifier: 26.1.3.3
Parent bin: External stimuli response > light > UV-B light
